Organism: Trifolium pratense
Source: MapMan bin assignment (PLAZA 5.0)

Genes assigned to this bin (1):
- TPR.G854

MapMan bin: RNA processing > RNA modification > thiolation > CTU1-URM1 pathway > CTU1-CTU2 tRNA thiouridylase complex > component CTU2
Identifier: 16.5.5.1.4.2
Parent bin: RNA processing > RNA modification > thiolation > CTU1-URM1 pathway > CTU1-CTU2 tRNA thiouridylase complex
